Phytoene biosynthesis in Fusarium euwallaceae

Class: Carotenoid biosynthesis. Proteins placed by automatic annotation (unreviewed entries).

Sub-pathway: all-trans-phytoene from geranylgeranyl diphosphate
Step 1 of 1: 15-cis-phytoene synthase (EC 2.5.1.32); lycopene beta-cyclase (EC 5.5.1.19). Genes: CAR1 (A0A125RKE0)
  2 (2E,6E,10E)-geranylgeranyl diphosphate = 15-cis-phytoene + 2 diphosphate [RHEA:34475]
  gamma-carotene = all-trans-beta-carotene [RHEA:32239]
  all-trans-lycopene = gamma-carotene [RHEA:32219]
